L-cysteine biosynthesis in Geobacter argillaceus

Class: Amino-acid biosynthesis. Proteins placed by automatic annotation (unreviewed entries).

Sub-pathway: L-cysteine from L-serine
Step 2 of 2: cysteine synthase (EC 2.5.1.47). Genes: JN12_03544 (A0A562V807), JN12_03543 (A0A562V812)
  O-acetyl-L-serine + hydrogen sulfide = L-cysteine + acetate [RHEA:14829]
